# Photosynthesis > photophosphorylation > photosystem II > PS-II complex > component PsbTn

Organism: Beta vulgaris subsp. vulgaris
Source: MapMan bin assignment (MapMan store resource 534)

Genes assigned to this bin (2):
- bv2_029260_fpsj
- bv4_072800_azzt

Identifier: 1.1.1.2.10
Parent bin: Photosynthesis > photophosphorylation > photosystem II > PS-II complex
